Gut microbiome atlas model msp_1400: Amino sugar and nucleotide sugar metabolism
Organism: unclassified Catabacter (metagenomic species pangenome msp_1400)
5 reactions.
The model file names no subsystems; reactions are grouped by the subsystem or pathway that their identifiers have in BiGG, VMH, KEGG or MetaCyc, so a group may be only a fragment of its pathway.

1. D-Glucosamine 1-phosphate 1,6-phosphomutase (rxn01485), EC 5.4.2.10, 5.4.2.2
   D-Glucosamine1-phosphate <-> D-Glucosamine phosphate  (cytosol)

2. Acetyl-CoA:D-glucosamine-1-phosphate N-acetyltransferase (rxn03638), EC 2.3.1.157, 2.3.1.4
   Acetyl-CoA + D-Glucosamine1-phosphate -> CoA + H+ + N-Acetyl-D-glucosamine1-phosphate  (cytosol)

3. UTP:N-acetyl-alpha-D-glucosamine-1-phosphate uridylyltransferase (rxn00293), EC 2.7.7.23
   UTP + N-Acetyl-D-glucosamine1-phosphate <-> PPi + UDP-N-acetylglucosamine  (cytosol)

4. Phosphoenolpyruvate:UDP-N-acetyl-D-glucosamine (rxn00461), EC 2.5.1.7
   UDP-N-acetylglucosamine + Phosphoenolpyruvate <-> Phosphate + H+ + UDP-N-acetylglucosamine enolpyruvate  (cytosol)

5. UDP-N-acetylmuramate:NADP+ oxidoreductase (rxn02285), EC 1.1.1.158
   NADPH + H+ + UDP-N-acetylglucosamine enolpyruvate -> NADP + UDP-MurNAc  (cytosol)